MapMan bin: Cell cycle organisation > mitosis and meiosis > chromosome segregation > kinetochore proteins
Species: Panicum hallii
Database: MapMan bin assignment (PLAZA 5.0)
Identifier: 13.3.2.3
Parent bin: Cell cycle organisation > mitosis and meiosis > chromosome segregation
Child terms with annotated genes: Cell cycle organisation > mitosis and meiosis > chromosome segregation > kinetochore proteins > kinetochore assembly protein (CENP-C) (1); Cell cycle organisation > mitosis and meiosis > chromosome segregation > kinetochore proteins > NDC80 outer kinetochore complex (5); Cell cycle organisation > mitosis and meiosis > chromosome segregation > kinetochore proteins > center kinetochore protein (Mis12) (1)

Cell cycle organisation > mitosis and meiosis > chromosome segregation > kinetochore proteins > kinetochore assembly protein (CENP-C) (1):
Pahal.5G243700

Cell cycle organisation > mitosis and meiosis > chromosome segregation > kinetochore proteins > NDC80 outer kinetochore complex (5):
Pahal.7G165100 Pahal.9G011700 Pahal.5G002400 Pahal.3G090700 Pahal.5G386800

Cell cycle organisation > mitosis and meiosis > chromosome segregation > kinetochore proteins > center kinetochore protein (Mis12) (1):
Pahal.1G153500
